# Xylene degradation - Bradyrhizobium quebecense
KEGG pathway bqb00622
Organism: Bradyrhizobium quebecense (Prokaryotes > Bacteria > Alphaproteobacteria > Bradyrhizobium)
Derived from the reference map by orthology, which does not show that the pathway is active here.
Class: Metabolism > Xenobiotics biodegradation and metabolism

Reactions:
* 4-Methylcatechol => 2-Hydroxy-5-methyl-cis,cis-muconic semialdehyde. 4-Methylcatechol + Oxygen <=> 2-Hydroxy-5-methyl-cis,cis-muconic semialdehyde (R05295, EC 1.13.11.2). Catalysed by catechol 2,3-dioxygenase: J4P68_0016785.
* 2-Hydroxy-5-methyl-cis,cis-muconate <=> 2-Oxo-5-methyl-cis-muconate (R05389, EC 5.3.2.6). Catalysed by 4-oxalocrotonate tautomerase: J4P68_0001360, J4P68_0002575, J4P68_0011790.
* Toluate => cis-1,2-Dihydroxy-4-methylcyclohexa-3,5-diene-1-carboxylate. Toluate + Oxygen + NADH + H+ <=> cis-1,2-Dihydroxy-4-methylcyclohexa-3,5-diene-1-carboxylate + NAD+ (R05290, EC 1.14.12.-). Catalysed by benzoate/toluate 1,2-dioxygenase subunit alpha: J4P68_0009900; benzoate/toluate 1,2-dioxygenase subunit beta: J4P68_0009905.
* o-Toluate => 1,2-Dihydroxy-6-methylcyclohexa-3,5-dienecarboxylate. o-Toluate + Oxygen + NADH + H+ <=> 1,2-Dihydroxy-6-methylcyclohexa-3,5-dienecarboxylate + NAD+ (R05428, EC 1.14.12.-). Catalysed by benzoate/toluate 1,2-dioxygenase subunit alpha: J4P68_0009900; benzoate/toluate 1,2-dioxygenase subunit beta: J4P68_0009905.
* m-Methylbenzoate => 1,6-Dihydroxy-5-methylcyclohexa-2,4-dienecarboxylate. m-Methylbenzoate + NADH + Oxygen + H+ <=> 1,6-Dihydroxy-5-methylcyclohexa-2,4-dienecarboxylate + NAD+ (R05665, EC 1.14.12.-). Catalysed by benzoate/toluate 1,2-dioxygenase subunit alpha: J4P68_0009900; benzoate/toluate 1,2-dioxygenase subunit beta: J4P68_0009905.
* Toluate => cis-1,2-Dihydroxy-4-methylcyclohexa-3,5-diene-1-carboxylate. Toluate + Oxygen + NADPH + H+ <=> cis-1,2-Dihydroxy-4-methylcyclohexa-3,5-diene-1-carboxylate + NADP+ (R05291, EC 1.14.12.-). Catalysed by benzoate/toluate 1,2-dioxygenase subunit alpha: J4P68_0009900; benzoate/toluate 1,2-dioxygenase subunit beta: J4P68_0009905.
* 2,3-Dihydroxytoluene => 2-Hydroxy-6-keto-2,4-heptadienoate. 2,3-Dihydroxytoluene + Oxygen <=> 2-Hydroxy-6-keto-2,4-heptadienoate (R04089, EC 1.13.11.2). Catalysed by catechol 2,3-dioxygenase: J4P68_0016785.
